Organism: Aquitalea palustris. Proteins placed by automatic annotation (unreviewed entries).

Sub-pathway: putrescine from agmatine
Step 1 of 1: agmatinase (EC 3.5.3.11). Genes: speB (EAY64_11105, A0A454JIA7)
  agmatine + H2O = urea + putrescine [RHEA:13929]

Pathway: putrescine biosynthesis via agmatine pathway (amine and polyamine biosynthesis) in Aquitalea palustris.
